Organism: Ostreococcus lucimarinus
Source: MapMan bin assignment (Mercator4 X4, Ensembl Plants 39)

Genes assigned to this bin (1):
- OSTLU_48964 (predicted protein)

MapMan bin: Protein biosynthesis > translation initiation > eIF5B Met-tRNA positioning factor
Identifier: 17.3.3
Parent bin: Protein biosynthesis > translation initiation
